Organism: Chlamydomonas reinhardtii
Source: MapMan bin assignment (PLAZA 5.0)

ALA-ALIS flippase complex (6):
- CHLRE_16g656500v5 (uncharacterized protein)
- CHLRE_12g536000v5 (uncharacterized protein)
- CHLRE_07g316992v5 (uncharacterized protein)
- CHLRE_06g278300v5 (uncharacterized protein)
- CHLRE_07g356750v5 (uncharacterized protein)
- CHLRE_12g536050v5 (uncharacterized protein)

Scramblase (1):
CHLRE_06g267850v5

MapMan bin: Lipid metabolism > lipid trafficking > endoplasmic reticulum-plastid lipid transfer > phospholipid transverse translocation
Identifier: 5.8.2.1
Parent bin: Lipid metabolism > lipid trafficking > endoplasmic reticulum-plastid lipid transfer
Child terms with annotated genes: Lipid metabolism > lipid trafficking > endoplasmic reticulum-plastid lipid transfer > phospholipid transverse translocation > ALA-ALIS flippase complex (6); Lipid metabolism > lipid trafficking > endoplasmic reticulum-plastid lipid transfer > phospholipid transverse translocation > phospholipid scramblase (1)
